ABC transporters - Rhopilema esculentum
KEGG pathway res02010
Organism: Rhopilema esculentum (Eukaryotes > Animals > other Eumetazoa > Cnidarians)
Projected from a reference pathway through KEGG orthologs, so not all of it need apply to this organism.
Only part of this genome's gene assignments is listed here.
Class: Environmental Information Processing > Membrane transport

The ATP-binding cassette (ABC) transporters form one of the largest known protein families, and are widespread in bacteria, archaea, and eukaryotes. They couple ATP hydrolysis to active transport of a wide variety of substrates such as ions, sugars, lipids, sterols, peptides, proteins, and drugs. The structure of a prokaryotic ABC transporter usually consists of three components; typically two integral membrane proteins each having six transmembrane segments, two peripheral proteins that bind and hydrolyze ATP, and a periplasmic (or lipoprotein) substrate-binding protein. Many of the genes for the three components form operons as in fact observed in many bacterial and archaeal genomes. On the other hand, in a typical eukaryotic ABC transporter, the membrane spanning protein and the ATP-binding protein are fused, forming a multi-domain protein with the membrane-spanning domain (MSD) and the nucleotide-binding domain (NBD).

[Genes]
135681796: phospholipid-transporting ATPase ABCA3-like [K05641]
135693250: ATP-binding cassette, subfamily A (ABC1), member 2 [K05642]
135692116: ATP-binding cassette, subfamily A (ABC1), member 3 [K05643]
135692001: ATP-binding cassette, subfamily A (ABC1), member 5 [K05648]
135696607: ATP-binding cassette, subfamily B (MDR/TAP), member 8 [K05655]
135686244: ABC-type oligopeptide transporter ABCB9-like [K05656]
135692030: ATP-binding cassette, subfamily B (MDR/TAP), member 10 [K05657]
135681183: ATP-dependent translocase ABCB1-like isoform X1 [K05658; EC 7.6.2.2]
135681398: ATP-dependent translocase ABCB1-like isoform X1 [K05658; EC 7.6.2.2]
135688485: ATP-binding cassette, subfamily B (MDR/TAP), member 6 [K05661]
135685343: ATP-binding cassette, subfamily B (MDR/TAP), member 7 [K05662]
135684222: ATP-binding cassette, subfamily C (CFTR/MRP), member 3 [K05667]
135685928: ATP-binding cassette, subfamily C (CFTR/MRP), member 5 [K05668]
135685380: LOW QUALITY PROTEIN: ATP-binding cassette sub-family C member 4-like [K05673]
135685863: ATP-binding cassette sub-family C member 4-like [K05673]
135688484: ATP-binding cassette, subfamily C (CFTR/MRP), member 10 [K05674]
135692579: ATP-binding cassette sub-family D member 2-like [K05676; EC 7.6.2.4]
135695078: ATP-binding cassette sub-family D member 3-like [K05677; EC 7.6.2.4]
135680938: LOW QUALITY PROTEIN: lysosomal cobalamin transporter ABCD4-like [K05678; EC 7.6.2.8]
135684466: ATP-binding cassette, subfamily G (WHITE), member 4 [K05680]
135681522: ATP-binding cassette, subfamily G (WHITE), member 2 [K05681]
